Guanine degradation in Halovulum dunhuangense

Class: Purine metabolism. Proteins placed by automatic annotation (unreviewed entries).

Sub-pathway: xanthine from guanine
Step 1 of 1: guanine deaminase (EC 3.5.4.3). Genes: guaD (HMH01_05850, A0A849L159)
  guanine + H2O + H(+) = xanthine + NH4(+) [RHEA:14665]
